CDP-diacylglycerol degradation in Gluconobacter aidae

Class: Phospholipid metabolism. Proteins placed by automatic annotation (unreviewed entries).

Sub-pathway: phosphatidate from CDP-diacylglycerol
Step 1 of 1: CDP-diacylglycerol diphosphatase (EC 3.6.1.26). Genes: GFJ39_04695 (A0A7X1SQ18)
  a CDP-1,2-diacyl-sn-glycerol + H2O = a 1,2-diacyl-sn-glycero-3-phosphate + CMP + 2 H(+) [RHEA:15221]
